MapMan bin: RNA biosynthesis > transcriptional regulation > transcription factor (BSD)
Species: Saccharum spontaneum
Database: MapMan bin assignment (PLAZA 5.0)
Identifier: 15.5.33
Parent bin: RNA biosynthesis > transcriptional regulation

Genes assigned to this bin (33):
Sspon.01G0026240-1A, Sspon.01G0026240-1P, Sspon.01G0026240-2B, Sspon.01G0026240-2P, Sspon.01G0026240-3C, Sspon.01G0026240-4D, Sspon.02G0002080-1A, Sspon.02G0002080-2B, Sspon.02G0002080-3C, Sspon.03G0005680-1A, Sspon.03G0005680-1P, Sspon.03G0005680-2B, Sspon.03G0005680-3C, Sspon.03G0005680-4D, Sspon.03G0034880-1B, Sspon.03G0034880-2D, Sspon.04G0004440-1A, Sspon.04G0004440-2B, Sspon.04G0004440-3C, Sspon.04G0004440-4D, Sspon.05G0001790-2D, Sspon.06G0015530-1A, Sspon.06G0015530-1P, Sspon.06G0015530-1T, Sspon.06G0015530-2C,
Sspon.06G0015530-3D, Sspon.06G0025400-1B, Sspon.06G0035100-1D, Sspon.07G0004500-1A, Sspon.07G0004500-2B, Sspon.07G0035600-1D, Sspon.08G0013490-1A, Sspon.08G0013490-2B
